# Ubiquinone and other terpenoid-quinone biosynthesis - Streptococcus pasteurianus
KEGG pathway stb00130
Organism: Streptococcus pasteurianus (Prokaryotes > Bacteria > Bacilli > Streptococcus)
Projected from a reference pathway through KEGG orthologs, so not all of it need apply to this organism.
Class: Metabolism > Metabolism of cofactors and vitamins

Ubiquinone (UQ), also called coenzyme Q, and plastoquinone (PQ) are electron carriers in oxidative phosphorylation and photosynthesis, respectively. The quinoid nucleus of ubiquinone is derived from the shikimate pathway; 4-hydroxybenzoate is directly formed from chorismate in bacteria, while it can be formed from either chorismate or tyrosine in yeast. The following biosynthesis of terpenoid moiety involves reactions of prenylation, decarboxylation, and three hydroxylations alternating with three methylations. The order of these reactions are somewhat different between bacteria and yeast. Phylloquinone (vitamin K1), menaquinone (vitamin K2), and tocopherol (vitamin E) are fat-soluble vitamins. Phylloquinone is a compound present in all photosynthetic plants serving as a cofactor for photosystem I-mediated electron transport. Menaquinone is an obligatory component of the electron-transfer pathway in bacteria.

Reactions:
Phylloquinone => Phylloquinol. Phylloquinone + NADH + H+ <=> Phylloquinol + NAD+ (R03816, EC 1.6.5.2). Catalysed by NAD(P)H dehydrogenase (quinone): SGPB_1687.
Menaquinone => Menaquinol. Menaquinone + H+ + NADH <=> Menaquinol + NAD+ (R02964, EC 1.6.5.2). Catalysed by NAD(P)H dehydrogenase (quinone): SGPB_1687.

Compounds on the reference map, across all species:
L-Tyrosine; 4-Hydroxybenzoate; p-Coumaroyl-CoA; Chorismate; Geranyl diphosphate; Geranylgeranyl diphosphate; Ubiquinol; trans-Cinnamate; Homogentisate; 4-Coumarate; Menaquinone; Isochorismate; 3-(4-Hydroxyphenyl)pyruvate; Phylloquinone; alpha-Tocopherol; gamma-Tocopherol; 2-Succinylbenzoate; 4-Hydroxybenzoyl-CoA; 2-Succinylbenzoyl-CoA; Phylloquinol; 1,4-Dihydroxy-2-naphthoate; (R)-3-(4-Hydroxyphenyl)lactate; 4-(beta-D-Glucosyloxy)benzoate; all-trans-Nonaprenyl diphosphate; Phytyl diphosphate; 2-Polyprenylphenol; (1R,6R)-6-Hydroxy-2-succinylcyclohexa-2,4-diene-1-carboxylate; Menaquinol; all-trans-Polyprenyl diphosphate; 4-Hydroxy-3-polyprenylbenzoate; Vitamin K1 epoxide; Spirodilactone; Geranylhydroquinone; 2-Phytyl-1,4-naphthoquinone; delta-Tocopherol; beta-Tocopherol; alpha-Tocotrienol; beta-Tocotrienol; gamma-Tocotrienol; delta-Tocotrienol; 1,4-Dihydroxy-2-naphthoyl-CoA; 2-Methyl-6-phytylquinol; 2,3-Dimethyl-5-phytylquinol; 2-Succinyl-5-enolpyruvyl-6-hydroxy-3-cyclohexene-1-carboxylate; Plastoquinol-9; Futalosine; Dehypoxanthine futalosine; Cyclic dehypoxanthine futalosine; 1,4-Dihydroxy-6-naphthoate; Shikonin; 2-Polyprenyl-6-hydroxyphenol; 2-Polyprenyl-6-methoxyphenol; 3,4-Dihydroxy-5-polyprenylbenzoate; 3-Methoxy-4-hydroxy-5-polyprenylbenzoate; 2-Methyl-6-solanyl-1,4-benzoquinol; Geranyl-hydroxybenzoate; 3''-Hydroxy-geranylhydroquinone; Deoxyshikonin; Dihydroechinofuran; Dihydroshikonofuran; Demethylmenaquinol; 2-Methoxy-6-all-trans-polyprenyl-1,4-benzoquinol; 5-Methoxy-2-methyl-3-(all-trans-polyprenyl)benzene-1,4-diol; 2,3-Epoxymenaquinone; 6-Geranylgeranyl-2-methylbenzene-1,4-diol; 6-Geranylgeranyl-2,3-dimethylbenzene-1,4-diol; 3-[(1-Carboxyvinyl)oxy]benzoate; 6-Amino-6-deoxyfutalosine; Demethylphylloquinol; 3-Demethylubiquinol; 2-Carboxy-1,4-naphthoquinone

Related pathways:
Oxidative phosphorylation; Phenylalanine, tyrosine and tryptophan biosynthesis; Terpenoid backbone biosynthesis
